# Ubiquinone and other terpenoid-quinone biosynthesis - Macrococcus armenti
KEGG pathway mary00130
Organism: Macrococcus armenti (Prokaryotes > Bacteria > Bacilli > Macrococcus)
The steps and any description are KEGG's general ones. This genome's genes are matched to them by orthology.
Class: Metabolism > Metabolism of cofactors and vitamins

## Menaquinone biosynthesis, chorismate (+ polyprenyl-PP) => menaquinol (module M00116, complete in this genome)
Step 1: Chorismate <=> Isochorismate (R01717, EC 5.4.4.2). Catalysed by menaquinone-specific isochorismate synthase: LAU42_08490.
Step 2: Isochorismate => 2-Succinyl-5-enolpyruvyl-6-hydroxy-3-cyclohexene-1-carboxylate. Isochorismate + 2-Oxoglutarate <=> 2-Succinyl-5-enolpyruvyl-6-hydroxy-3-cyclohexene-1-carboxylate + CO2 (R08165, EC 2.2.1.9). Catalysed by 2-succinyl-5-enolpyruvyl-6-hydroxy-3-cyclohexene-1-carboxylate synthase: menD (LAU42_08485).
Step 3: 2-Succinyl-5-enolpyruvyl-6-hydroxy-3-cyclohexene-1-carboxylate => (1R,6R)-6-Hydroxy-2-succinylcyclohexa-2,4-diene-1-carboxylate. 2-Succinyl-5-enolpyruvyl-6-hydroxy-3-cyclohexene-1-carboxylate <=> (1R,6R)-6-Hydroxy-2-succinylcyclohexa-2,4-diene-1-carboxylate + Pyruvate (R08166, EC 4.2.99.20). Catalysed by 2-succinyl-6-hydroxy-2,4-cyclohexadiene-1-carboxylate synthase: menH (LAU42_08480).
Step 4: (1R,6R)-6-Hydroxy-2-succinylcyclohexa-2,4-diene-1-carboxylate => 2-Succinylbenzoate. 2-Succinylbenzoate + H2O <=> (1R,6R)-6-Hydroxy-2-succinylcyclohexa-2,4-diene-1-carboxylate (R04031, EC 4.2.1.113). Catalysed by o-succinylbenzoate synthase: LAU42_08465.
Step 5: 2-Succinylbenzoate => 2-Succinylbenzoyl-CoA. ATP + 2-Succinylbenzoate + CoA <=> AMP + Diphosphate + 2-Succinylbenzoyl-CoA (R04030, EC 6.2.1.26). Catalysed by o-succinylbenzoate---CoA ligase: menE (LAU42_08470).
Step 6: 2-Succinylbenzoyl-CoA <=> 1,4-Dihydroxy-2-naphthoyl-CoA. 2-Succinylbenzoyl-CoA <=> 1,4-Dihydroxy-2-naphthoyl-CoA + H2O (R07263, EC 4.1.3.36). Catalysed by naphthoate synthase: menB (LAU42_08475).
Step 7: 1,4-Dihydroxy-2-naphthoyl-CoA => 1,4-Dihydroxy-2-naphthoate. 1,4-Dihydroxy-2-naphthoyl-CoA + H2O <=> 1,4-Dihydroxy-2-naphthoate + CoA (R07262, EC 3.1.2.28). Catalysed by 1,4-dihydroxy-2-naphthoyl-CoA hydrolase: LAU42_03335.
Step 8: 1,4-Dihydroxy-2-naphthoate + all-trans-Polyprenyl diphosphate => Demethylmenaquinol. all-trans-Polyprenyl diphosphate + 1,4-Dihydroxy-2-naphthoate <=> Demethylmenaquinol + Diphosphate + CO2 (R10757, EC 2.5.1.74). Catalysed by 1,4-dihydroxy-2-naphthoate polyprenyltransferase: LAU42_08495.
Step 9: Demethylmenaquinol => Menaquinol. Demethylmenaquinol + S-Adenosyl-L-methionine <=> Menaquinol + S-Adenosyl-L-homocysteine (R09736, EC 2.1.1.163). Catalysed by demethylmenaquinone methyltransferase / 2-methoxy-6-polyprenyl-1,4-benzoquinol methylase: LAU42_05995.

## Further reactions
  2-Methoxy-6-all-trans-polyprenyl-1,4-benzoquinol => 5-Methoxy-2-methyl-3-(all-trans-polyprenyl)benzene-1,4-diol. S-Adenosyl-L-methionine + 2-Methoxy-6-all-trans-polyprenyl-1,4-benzoquinol <=> S-Adenosyl-L-homocysteine + 5-Methoxy-2-methyl-3-(all-trans-polyprenyl)benzene-1,4-diol (R09737, EC 2.1.1.201). Catalysed by demethylmenaquinone methyltransferase / 2-methoxy-6-polyprenyl-1,4-benzoquinol methylase: LAU42_05995.
  2-Polyprenyl-6-methoxy-1,4-benzoquinone + S-Adenosyl-L-methionine <=> 2-Polyprenyl-3-methyl-6-methoxy-1,4-benzoquinone + S-Adenosyl-L-homocysteine (R08774). Catalysed by demethylmenaquinone methyltransferase / 2-methoxy-6-polyprenyl-1,4-benzoquinol methylase: LAU42_05995.

## Modules complete in this genome
  Menaquinone biosynthesis, chorismate (+ polyprenyl-PP) => menaquinol (M00116)
